L-homocysteine biosynthesis in Coprobacter secundus subsp. similis

Class: Amino-acid biosynthesis. Proteins placed by automatic annotation (unreviewed entries).

Sub-pathway: L-homocysteine from S-adenosyl-L-homocysteine
Step 1 of 1: adenosylhomocysteinase (EC 3.13.2.1). Genes: ahcY (Cop2CBH44_21800, A0A7G1I2K3)
  S-adenosyl-L-homocysteine + H2O = L-homocysteine + adenosine [RHEA:21708]
